Pathway: Riboflavin metabolism - Mucilaginibacter aureus
KEGG pathway maue00740
Organism: Mucilaginibacter aureus (Prokaryotes > Bacteria > Bacteroidota > Mucilaginibacter)
Projected from a reference pathway through KEGG orthologs, so not all of it need apply to this organism.
Only part of this genome's gene assignments is listed here.
Class: Metabolism > Metabolism of cofactors and vitamins

[Reactions]
- 5-Amino-6-(1-D-ribitylamino)uracil + L-3,4-Dihydroxybutan-2-one 4-phosphate => 6,7-Dimethyl-8-(D-ribityl)lumazine. 5-Amino-6-(1-D-ribitylamino)uracil + L-3,4-Dihydroxybutan-2-one 4-phosphate <=> 6,7-Dimethyl-8-(D-ribityl)lumazine + 2 H2O + Orthophosphate (R04457, EC 2.5.1.78). Catalysed by 6,7-dimethyl-8-ribityllumazine synthase: ribH (ACFGVR_09665).
